EMBL GEMs Lactobacillus fabifermentans DSM 21115: Folate Metabolism
Organism: Lactobacillus fabifermentans DSM 21115
12 reactions and 9 genes.
The model file names no subsystems; reactions are grouped by the subsystem or pathway that their identifiers have in BiGG, VMH, KEGG or MetaCyc, so a group may be only a fragment of its pathway.

1. Formate-tetrahydrofolate ligase (FTHFLi), EC 6.3.4.3
   ATP + Formate + 5,6,7,8-Tetrahydrofolate → 10-Formyltetrahydrofolate + ADP + Phosphate  (cytosol)
   Genes: WP_024624984.1

2. Methenyltetrahydrofolate cyclohydrolase (MTHFC), EC 3.5.4.9
   H2O + 5,10-Methenyltetrahydrofolate ⇌ 10-Formyltetrahydrofolate + H+  (cytosol)
   Genes: WP_024624984.1 or WP_024625580.1

3. Glycolaldehyde dehydrogenase (GCALDD), EC 1.2.1.21
   Glycolaldehyde + H2O + Nicotinamide adenine dinucleotide → Glycolate + 2 H+ + Nicotinamide adenine dinucleotide - reduced  (cytosol)

4. Glycine Cleavage System (GLYCL), EC 2.1.2.10
   Glycine + Nicotinamide adenine dinucleotide + 5,6,7,8-Tetrahydrofolate → CO2 + 5,10-Methylenetetrahydrofolate + Nicotinamide adenine dinucleotide - reduced + Ammonium  (cytosol)
   Genes: WP_024625367.1

5. Methylenetetrahydrofolate dehydrogenase (NADP) (MTHFD), EC 1.5.1.5
   5,10-Methylenetetrahydrofolate + Nicotinamide adenine dinucleotide phosphate ⇌ 5,10-Methenyltetrahydrofolate + Nicotinamide adenine dinucleotide phosphate - reduced  (cytosol)
   Genes: WP_024625580.1

6. Tetrahydrofolate aminomethyltransferase (THFAT), EC 2.1.2.10
   H2O + 5,10-Methenyltetrahydrofolate → 5-Formyltetrahydrofolate + H+  (cytosol)
   Genes: WP_024625216.1

7. 5 formethyltetrahydrofolate cyclo ligase (FTHFCL), EC 6.3.3.2
   5-Formyltetrahydrofolate + ATP → ADP + 5,10-Methenyltetrahydrofolate + Phosphate  (cytosol)
   Genes: WP_024625555.1

8. 5 10 methylenetetrahydrofolatereductase  NADPH (MTHFR3), EC 1.5.1.20
   2 H+ + 5,10-Methylenetetrahydrofolate + Nicotinamide adenine dinucleotide phosphate - reduced → 5-Methyltetrahydrofolate + Nicotinamide adenine dinucleotide phosphate  (cytosol)
   Genes: WP_024624229.1

9. 2-amino-4-hydroxy-6-hydroxymethyldihydropteridine diphosphokinase (HPPK)
   ATP + 2 Amino 4 hydroxy 6 hydroxymethyl 7 8 dihydropteridine → AMP + H+ + 2 Amino 4 hydroxy 6 hydroxymethyl 7 8 dihydropteridine diphosphate  (cytosol)
   Genes: WP_024623840.1

10. Dihydropteroate synthase (FOLD3), EC 2.5.1.15
   4-Aminobenzoate + 2 Amino 4 hydroxy 6 hydroxymethyl 7 8 dihydropteridine diphosphate → Dihydropteroate + Diphosphate  (cytosol)
   Genes: WP_024623836.1 or WP_024623840.1

11. Dihydrofolate reductase (DHFOR2)
   7,8-Dihydrofolate + Nicotinamide adenine dinucleotide phosphate ⇌ Nicotinamide adenine dinucleotide phosphate - reduced + Folate  (cytosol)
   Genes: WP_024625178.1

12. Folate reductase (FOLR2), EC 1.5.1.3
   Nicotinamide adenine dinucleotide phosphate - reduced + Folate → 7,8-Dihydrofolate + Nicotinamide adenine dinucleotide phosphate  (cytosol)